Organism: Glycine max
Source: MapMan bin assignment (PLAZA 5.0)

Genes assigned to this bin (1):
- LOC100800032 (BTB/POZ domain and ankyrin repeat-containing protein NPR1)

MapMan bin: External stimuli response > pathogen > defense mechanisms > systemic acquired resistance (SAR) > regulatory protein (NPR1)
Identifier: 26.9.3.1.1
Parent bin: External stimuli response > pathogen > defense mechanisms > systemic acquired resistance (SAR)
